L-lysine biosynthesis via AAA pathway in Moniliophthora roreri MCA 2997

Class: Amino-acid biosynthesis. Proteins placed by automatic annotation (unreviewed entries).

Sub-pathway: L-alpha-aminoadipate from 2-oxoglutarate
Step 1 of 5: homocitrate synthase (EC 2.3.3.14). Genes: Moror_4622 (V2XF36)
  acetyl-CoA + 2-oxoglutarate + H2O = (2R)-homocitrate + CoA + H(+) [RHEA:12929]
Step 3 of 5: homoaconitate hydratase (EC 4.2.1.36). Genes: Moror_4605 (V2XII4)
  (2R,3S)-homoisocitrate = cis-homoaconitate + H2O [RHEA:15485]

Sub-pathway: L-lysine from L-alpha-aminoadipate (fungal route)
Step 1 of 3: L-aminoadipate-semialdehyde dehydrogenase (EC 1.2.1.31); L-2-aminoadipate reductase (EC 1.2.1.95). Genes: Moror_9060 (V2YMI7)
  (S)-2-amino-6-oxohexanoate + NAD(+) + H2O = L-2-aminoadipate + NADH + 2 H(+) [RHEA:12308]
  (S)-2-amino-6-oxohexanoate + NADP(+) + H2O = L-2-aminoadipate + NADPH + 2 H(+) [RHEA:12304]
  (S)-2-amino-6-oxohexanoate + AMP + diphosphate + NADP(+) = L-2-aminoadipate + NADPH + ATP + H(+) [RHEA:46936]
Step 3 of 3: saccharopine dehydrogenase (NAD(+), L-lysine-forming) (EC 1.5.1.7). Genes: Moror_145 (V2Y0V4)
  L-saccharopine + NAD(+) + H2O = L-lysine + 2-oxoglutarate + NADH + H(+) [RHEA:12440]
